Organism: Mus musculus (translated from human by orthology)

Regulation collected from pathway and interaction resources:
1. Foxp3 (Forkhead box protein P3) regulates transcription of [this gene product] [HTRIdb; PMID 20554955]

Target: Rnft2
Identifier: Q3UF64
Protein name: RING finger and transmembrane domain-containing protein 2